One subsystem of AGORA2 Brachyspira aalborgi PC5538III lc, a genome-scale metabolic model of Brachyspira aalborgi PC5538III lc, version 2.01: 6 reactions and 7 genes.

1. acyl-CoA dehydrogenase (butanoyl-CoA), EC 1.3.8.1
   crotonoyl-CoA(4-) + H+ + NADH <-> Butanoyl-CoA + NAD+  (cytosol)
   Genes: Brachyspira_aalborgi_PC5538III_lc__.RAST.CDS.2566
   MetaNetX MNXR410

2. butyrate---acetoacetate CoA-transferase, EC 2.8.3.9
   Acetoacetate + Butanoyl-CoA <-> Acetoacetyl-CoA + Butyrate  (cytosol)
   Genes: Brachyspira_aalborgi_PC5538III_lc__.RAST.CDS.1112 or Brachyspira_aalborgi_PC5538III_lc__.RAST.CDS.1111
   MetaNetX MNXR8348

3. Acetyl-CoA:acetoacetyl-CoA transferase, reversible, EC 2.8.3.8
   Acetoacetyl-CoA + Acetate <-> Acetoacetate + Acetyl-CoA  (cytosol)
   Genes: unknown gene and Brachyspira_aalborgi_PC5538III_lc__.RAST.CDS.283
   MetaNetX MNXR340

4. (R)-3-Hydroxybutanoate:NAD+ oxidoreductase, EC 1.1.1.30
   (R)-3-hydroxybutyrate + NAD+ <-> Acetoacetate + H+ + NADH  (cytosol)
   Genes: Brachyspira_aalborgi_PC5538III_lc__.RAST.CDS.1762
   MetaNetX MNXR943

5. Acetyl-CoA:butyrate-CoA transferase, reversible, EC 2.8.3.8
   Acetate + Butanoyl-CoA <-> Acetyl-CoA + Butyrate  (cytosol)
   Genes: unknown gene and Brachyspira_aalborgi_PC5538III_lc__.RAST.CDS.283
   MetaNetX MNXR980

6. acetoacetyl-CoA reductase reversible
   Acetoacetyl-CoA + H+ + NADPH -> (S)-3-hydroxybutanoyl-CoA(4-) + NADP+  (cytosol)
   Genes: Brachyspira_aalborgi_PC5538III_lc__.RAST.CDS.1765 or Brachyspira_aalborgi_PC5538III_lc__.RAST.CDS.280

Subsystem: Butanoate metabolism